Pathway: Selenocompound metabolism - Liquorilactobacillus nagelii
KEGG pathway lng00450
Organism: Liquorilactobacillus nagelii (Prokaryotes > Bacteria > Bacilli > Liquorilactobacillus)
Genes are placed on KEGG's reference pathway by orthology. The organism may not use every step.
Class: Metabolism > Metabolism of other amino acids

Reactions:
- L-Selenocysteine => L-Alanine + Hydrogen selenide. L-Selenocysteine + Reduced acceptor <=> Hydrogen selenide + L-Alanine + Acceptor (R03599, EC 4.4.1.16). Catalysed by cysteine desulfurase / selenocysteine lyase: BSQ50_03920.
- L-Selenocystathionine => Selenohomocysteine. L-Selenocystathionine + H2O <=> Selenohomocysteine + Ammonia + Pyruvate (R04941, EC 4.4.1.13). Catalysed by cysteine-S-conjugate beta-lyase: BSQ50_03715, BSQ50_06365; cysteine-S-conjugate beta-lyase: BSQ50_09160.
- Selenohomocysteine => L-Selenomethionine. Selenohomocysteine + 5-Methyltetrahydropteroyltri-L-glutamate <=> L-Selenomethionine + Tetrahydropteroyltri-L-glutamate (R09365, EC 2.1.1.14). Catalysed by 5-methyltetrahydropteroyltriglutamate--homocysteine methyltransferase: BSQ50_04045.
- L-Selenomethionine => Selenomethionyl-tRNA(Met). ATP + L-Selenomethionine + tRNA(Met) <=> AMP + Diphosphate + Selenomethionyl-tRNA(Met) (R04773, EC 6.1.1.10). Catalysed by methionyl-tRNA synthetase: BSQ50_01735.
- Selenite => Hydrogen selenide. Hydrogen selenide + 3 NADP+ + 3 H2O <=> Selenite + 3 NADPH + 5 H+ (R03596, EC 1.8.1.9). Catalysed by thioredoxin reductase (NADPH): BSQ50_02550, BSQ50_11470.
- Methylselenic acid => Methaneselenol. 2 NADPH + 2 H+ + Methylselenic acid <=> 2 NADP+ + 2 H2O + Methaneselenol (R09372, EC 1.8.1.9). Catalysed by thioredoxin reductase (NADPH): BSQ50_02550, BSQ50_11470.
